A KEGG organism pathway
Organism: Lates calcarifer (barramundi perch) (Eukaryotes > Animals > Fishes > other Teleostei)
The steps and any description are KEGG's general ones. This genome's genes are matched to them by orthology.

[Reaction sequence 1]
1. L-Leucine <=> 4-Methyl-2-oxopentanoate. L-Leucine + 2-Oxoglutarate <=> 4-Methyl-2-oxopentanoate + L-Glutamate (R01090, EC 2.6.1.42). Catalysed by branched-chain amino acid aminotransferase: 108880595, bcat1 (108899815).
2. 4-Methyl-2-oxopentanoate + Enzyme N6-(lipoyl)lysine => [Dihydrolipoyllysine-residue (2-methylpropanoyl)transferase] S-(3-methylbutanoyl)dihydrolipoyllysine. 4-Methyl-2-oxopentanoate + Thiamin diphosphate <=> 3-Methyl-1-hydroxybutyl-ThPP + CO2 (R07601, EC 1.2.4.4). Catalysed by 2-oxoisovalerate dehydrogenase E1 component subunit alpha: bckdha (108876199); 2-oxoisovalerate dehydrogenase E1 component subunit beta: bckdhb (108887582). Then: 3-Methyl-1-hydroxybutyl-ThPP + Enzyme N6-(lipoyl)lysine <=> [Dihydrolipoyllysine-residue (2-methylpropanoyl)transferase] S-(3-methylbutanoyl)dihydrolipoyllysine + Thiamin diphosphate (R07602, EC 1.2.4.4). Catalysed by 2-oxoisovalerate dehydrogenase E1 component subunit alpha: bckdha; 2-oxoisovalerate dehydrogenase E1 component subunit beta: bckdhb.
3. [Dihydrolipoyllysine-residue (2-methylpropanoyl)transferase] S-(3-methylbutanoyl)dihydrolipoyllysine => 3-Methylbutanoyl-CoA + Enzyme N6-(dihydrolipoyl)lysine. 3-Methylbutanoyl-CoA + Enzyme N6-(dihydrolipoyl)lysine <=> CoA + [Dihydrolipoyllysine-residue (2-methylpropanoyl)transferase] S-(3-methylbutanoyl)dihydrolipoyllysine (R04097, EC 2.3.1.168). Catalysed by 2-oxoisovalerate dehydrogenase E2 component (dihydrolipoyl transacylase): dbt (108874161).
4. Enzyme N6-(dihydrolipoyl)lysine => Enzyme N6-(lipoyl)lysine. Enzyme N6-(dihydrolipoyl)lysine + NAD+ <=> Enzyme N6-(lipoyl)lysine + NADH + H+ (R07618, EC 1.8.1.4). Catalysed by dihydrolipoyl dehydrogenase: dldh (108902871).
5. From the product of step 3: 3-Methylbutanoyl-CoA => 3-Methylcrotonyl-CoA. 3-Methylbutanoyl-CoA + FAD <=> 3-Methylcrotonyl-CoA + FADH2 (R04095, EC 1.3.8.4, 1.3.8.7). Catalysed by acyl-CoA dehydrogenase: acadm (108884276); isovaleryl-CoA dehydrogenase: ivd (108888125).
6. 3-Methylcrotonyl-CoA => 3-Methylglutaconyl-CoA. ATP + 3-Methylcrotonyl-CoA + HCO3- <=> ADP + Orthophosphate + 3-Methylglutaconyl-CoA (R04138, EC 6.4.1.4). Catalysed by 3-methylcrotonyl-CoA carboxylase alpha subunit: mccc1 (108880121); 3-methylcrotonyl-CoA carboxylase beta subunit: si:ch211-198n5.11 (108879592), mccc2 (108881157).
7. 3-Methylglutaconyl-CoA <=> (S)-3-Hydroxy-3-methylglutaryl-CoA. (S)-3-Hydroxy-3-methylglutaryl-CoA <=> 3-Methylglutaconyl-CoA + H2O (R02085, EC 4.2.1.18). Catalysed by methylglutaconyl-CoA hydratase: auh (108900735).
8. (S)-3-Hydroxy-3-methylglutaryl-CoA => Acetoacetate. (S)-3-Hydroxy-3-methylglutaryl-CoA <=> Acetyl-CoA + Acetoacetate (R01360, EC 4.1.3.4). Catalysed by hydroxymethylglutaryl-CoA lyase: hmgcll1 (108892394), hmgcl (108898011).

[Reaction sequence 2]
1. Propanoyl-CoA => (S)-Methylmalonyl-CoA. ATP + Propanoyl-CoA + HCO3- <=> ADP + Orthophosphate + (S)-Methylmalonyl-CoA (R01859, EC 6.4.1.3). Catalysed by propionyl-CoA carboxylase alpha subunit: pcca (108894840); propionyl-CoA carboxylase beta subunit: pccb (108874977).
2. (S)-Methylmalonyl-CoA <=> (R)-Methylmalonyl-CoA. (R)-Methylmalonyl-CoA <=> (S)-Methylmalonyl-CoA (R02765, EC 5.1.99.1). Catalysed by methylmalonyl-CoA/ethylmalonyl-CoA epimerase: mcee (108889699).
3. (R)-Methylmalonyl-CoA <=> Succinyl-CoA (R00833, EC 5.4.99.2). Catalysed by methylmalonyl-CoA mutase: mmut (108896914).

[Further reactions]
3-Methyl-2-oxobutanoic acid + Thiamin diphosphate => 2-Methyl-1-hydroxypropyl-ThPP. 3-Methyl-2-oxobutanoic acid + Thiamin diphosphate <=> 2-Methyl-1-hydroxypropyl-ThPP + CO2 (R07599, EC 1.2.4.4). Catalysed by 2-oxoisovalerate dehydrogenase E1 component subunit alpha: bckdha; 2-oxoisovalerate dehydrogenase E1 component subunit beta: bckdhb.
2-Methyl-1-hydroxypropyl-ThPP + Enzyme N6-(lipoyl)lysine <=> [Dihydrolipoyllysine-residue (2-methylpropanoyl)transferase] S-(2-methylpropanoyl)dihydrolipoyllysine + Thiamin diphosphate (R07600, EC 1.2.4.4). Catalysed by 2-oxoisovalerate dehydrogenase E1 component subunit alpha: bckdha; 2-oxoisovalerate dehydrogenase E1 component subunit beta: bckdhb.
(S)-3-Methyl-2-oxopentanoic acid + Thiamin diphosphate => 2-Methyl-1-hydroxybutyl-ThPP. (S)-3-Methyl-2-oxopentanoic acid + Thiamin diphosphate <=> 2-Methyl-1-hydroxybutyl-ThPP + CO2 (R07603, EC 1.2.4.4). Catalysed by 2-oxoisovalerate dehydrogenase E1 component subunit alpha: bckdha; 2-oxoisovalerate dehydrogenase E1 component subunit beta: bckdhb.
Enzyme N6-(lipoyl)lysine + 2-Methyl-1-hydroxybutyl-ThPP => [Dihydrolipoyllysine-residue (2-methylpropanoyl)transferase] S-(2-methylbutanoyl)dihydrolipoyllysine + Thiamin diphosphate. 2-Methyl-1-hydroxybutyl-ThPP + Enzyme N6-(lipoyl)lysine <=> [Dihydrolipoyllysine-residue (2-methylpropanoyl)transferase] S-(2-methylbutanoyl)dihydrolipoyllysine + Thiamin diphosphate (R07604, EC 1.2.4.4). Catalysed by 2-oxoisovalerate dehydrogenase E1 component subunit alpha: bckdha; 2-oxoisovalerate dehydrogenase E1 component subunit beta: bckdhb.
[Dihydrolipoyllysine-residue (2-methylpropanoyl)transferase] S-(2-methylbutanoyl)dihydrolipoyllysine => (S)-2-Methylbutanoyl-CoA + Enzyme N6-(dihydrolipoyl)lysine. (S)-2-Methylbutanoyl-CoA + Enzyme N6-(dihydrolipoyl)lysine <=> CoA + [Dihydrolipoyllysine-residue (2-methylpropanoyl)transferase] S-(2-methylbutanoyl)dihydrolipoyllysine (R03174, EC 2.3.1.168). Catalysed by 2-oxoisovalerate dehydrogenase E2 component (dihydrolipoyl transacylase): dbt.
(S)-2-Methylbutanoyl-CoA => 2-Methylbut-2-enoyl-CoA. (S)-2-Methylbutanoyl-CoA + Acceptor <=> 2-Methylbut-2-enoyl-CoA + Reduced acceptor (R03172, EC 1.3.8.1, 1.3.8.5, 1.3.8.7). Catalysed by butyryl-CoA dehydrogenase: acads (108895632); acyl-CoA dehydrogenase: acadm; short-chain 2-methylacyl-CoA dehydrogenase: acadsb (108899015).
2-Methylbut-2-enoyl-CoA => (2S,3S)-3-Hydroxy-2-methylbutanoyl-CoA. (2S,3S)-3-Hydroxy-2-methylbutanoyl-CoA <=> 2-Methylbut-2-enoyl-CoA + H2O (R04204, EC 4.2.1.17). Catalysed by enoyl-CoA hydratase: echs1 (108888270), 108888325; enoyl-CoA hydratase / 3-hydroxyacyl-CoA dehydrogenase / 3,2-trans-enoyl-CoA isomerase: ehhadh (108901033); enoyl-CoA hydratase / long-chain 3-hydroxyacyl-CoA dehydrogenase: hadhab (108874899).
(2S,3S)-3-Hydroxy-2-methylbutanoyl-CoA <=> 2-Methylacetoacetyl-CoA. (2S,3S)-3-Hydroxy-2-methylbutanoyl-CoA + NAD+ <=> 2-Methylacetoacetyl-CoA + NADH + H+ (R04203, EC 1.1.1.178, 1.1.1.35). Catalysed by 3-hydroxyacyl-CoA dehydrogenase: hadh (108888245); enoyl-CoA hydratase / 3-hydroxyacyl-CoA dehydrogenase / 3,2-trans-enoyl-CoA isomerase: ehhadh; 3-hydroxyacyl-CoA dehydrogenase / 3-hydroxy-2-methylbutyryl-CoA dehydrogenase: hsd17b10 (108875474).
2-Methylacetoacetyl-CoA => Propanoyl-CoA + Acetyl-CoA. Propanoyl-CoA + Acetyl-CoA <=> CoA + 2-Methylacetoacetyl-CoA (R00927, EC 2.3.1.16). Catalysed by acetyl-CoA acyltransferase 2: acaa2 (108881684); acetyl-CoA acyltransferase: hadhb (108888909); acetyl-CoA acyltransferase 1: acaa1 (108888719).
Acetyl-CoA <=> Acetoacetyl-CoA. 2 Acetyl-CoA <=> CoA + Acetoacetyl-CoA (R00238, EC 2.3.1.16, 2.3.1.9). Catalysed by acetyl-CoA C-acetyltransferase: acat2 (108883119), acat1 (108894025); acetyl-CoA acyltransferase 2: acaa2; acetyl-CoA acyltransferase: hadhb; acetyl-CoA acyltransferase 1: acaa1.
Acetyl-CoA + Acetoacetyl-CoA => (S)-3-Hydroxy-3-methylglutaryl-CoA. (S)-3-Hydroxy-3-methylglutaryl-CoA + CoA <=> Acetyl-CoA + H2O + Acetoacetyl-CoA (R01978, EC 2.3.3.10). Catalysed by hydroxymethylglutaryl-CoA synthase: hmgcs1 (108877710).
[Dihydrolipoyllysine-residue (2-methylpropanoyl)transferase] S-(2-methylpropanoyl)dihydrolipoyllysine => 2-Methylpropanoyl-CoA + Enzyme N6-(dihydrolipoyl)lysine. 2-Methylpropanoyl-CoA + Enzyme N6-(dihydrolipoyl)lysine <=> CoA + [Dihydrolipoyllysine-residue (2-methylpropanoyl)transferase] S-(2-methylpropanoyl)dihydrolipoyllysine (R02662, EC 2.3.1.168). Catalysed by 2-oxoisovalerate dehydrogenase E2 component (dihydrolipoyl transacylase): dbt.
2-Methylpropanoyl-CoA => 2-Methylprop-2-enoyl-CoA. 2-Methylpropanoyl-CoA + Acceptor <=> 2-Methylprop-2-enoyl-CoA + Reduced acceptor (R02661, EC 1.3.8.1, 1.3.8.5, 1.3.8.7, 1.3.99.-). Catalysed by butyryl-CoA dehydrogenase: acads; acyl-CoA dehydrogenase: acadm; short-chain 2-methylacyl-CoA dehydrogenase: acadsb; isobutyryl-CoA dehydrogenase: acad8 (108899779).
2-Methylprop-2-enoyl-CoA => (S)-3-Hydroxyisobutyryl-CoA. 2-Methylprop-2-enoyl-CoA + H2O <=> (S)-3-Hydroxyisobutyryl-CoA (R04224, EC 4.2.1.17). Catalysed by enoyl-CoA hydratase: echs1, 108888325; enoyl-CoA hydratase / 3-hydroxyacyl-CoA dehydrogenase / 3,2-trans-enoyl-CoA isomerase: ehhadh; enoyl-CoA hydratase / long-chain 3-hydroxyacyl-CoA dehydrogenase: hadhab.
(S)-3-Hydroxyisobutyryl-CoA => (S)-3-Hydroxyisobutyrate. (S)-3-Hydroxyisobutyryl-CoA + H2O <=> CoA + (S)-3-Hydroxyisobutyrate (R05064, EC 3.1.2.4). Catalysed by 3-hydroxyisobutyryl-CoA hydrolase: hibch (108897172).
(S)-3-Hydroxyisobutyrate <=> (S)-Methylmalonate semialdehyde. (S)-3-Hydroxyisobutyrate + NAD+ <=> (S)-Methylmalonate semialdehyde + NADH + H+ (R05066, EC 1.1.1.31). Catalysed by 3-hydroxyisobutyrate dehydrogenase: hibadha (108877265), hibadhb (108891454).
(S)-Methylmalonate semialdehyde => Methylmalonate. (S)-Methylmalonate semialdehyde + NAD+ + H2O <=> Methylmalonate + NADH + H+ (R03869, EC 1.2.1.3). Catalysed by aldehyde dehydrogenase (NAD+): 108886103, aldh3a2b (108893865), aldh16a1 (108898601), 108900322, 108900334; aldehyde dehydrogenase family 9 member A1: aldh9a1a.1 (108878969), aldh9a1b (108883809); aldehyde dehydrogenase family 7 member A1: aldh7a1 (108881294).
Methylmalonate => (R)-Methylmalonyl-CoA. Methylmalonate + CoA + ATP <=> (R)-Methylmalonyl-CoA + AMP + Diphosphate (R03383, EC 6.2.1.-). Catalysed by malonyl-CoA/methylmalonyl-CoA synthetase: acsf3 (108887665).
(S)-Methylmalonate semialdehyde => Methylmalonate. Methylmalonate + Hydrogen peroxide <=> (S)-Methylmalonate semialdehyde + Oxygen + H2O (R03871, EC 1.2.3.1). Catalysed by aldehyde oxidase: aox6 (108873170).
3-Methylcrotonyl-CoA <=> 3-Hydroxyisovaleryl-CoA. 3-Hydroxyisovaleryl-CoA <=> 3-Methylcrotonyl-CoA + H2O (R04137, EC 4.2.1.17). Catalysed by enoyl-CoA hydratase: echs1, 108888325; enoyl-CoA hydratase / 3-hydroxyacyl-CoA dehydrogenase / 3,2-trans-enoyl-CoA isomerase: ehhadh; enoyl-CoA hydratase / long-chain 3-hydroxyacyl-CoA dehydrogenase: hadhab.
Acetoacetate <=> Acetoacetyl-CoA. Succinyl-CoA + Acetoacetate <=> Succinate + Acetoacetyl-CoA (R00410, EC 2.8.3.5). Catalysed by 3-oxoacid CoA-transferase: oxct1a (108882574).
Acetoacetate => Acetoacetyl-CoA. ATP + Acetoacetate + CoA <=> AMP + Diphosphate + Acetoacetyl-CoA (R01357, EC 6.2.1.16). Catalysed by acetoacetyl-CoA synthetase: aacs (108880421).
L-Valine <=> 3-Methyl-2-oxobutanoic acid. L-Valine + 2-Oxoglutarate <=> 3-Methyl-2-oxobutanoic acid + L-Glutamate (R01214, EC 2.6.1.42). Catalysed by branched-chain amino acid aminotransferase: 108880595, bcat1.
(R)-3-Amino-2-methylpropanoate <=> 2-Methyl-3-oxopropanoate. (R)-3-Amino-2-methylpropanoate + Pyruvate <=> 2-Methyl-3-oxopropanoate + L-Alanine (R02050, EC 2.6.1.40). Catalysed by alanine-glyoxylate transaminase / (R)-3-amino-2-methylpropionate-pyruvate transaminase: 108873989, 108873991.
2-Methyl-3-oxopropanoate => Propanoyl-CoA. 2-Methyl-3-oxopropanoate + CoA + NAD+ <=> Propanoyl-CoA + CO2 + NADH + H+ (R00922, EC 1.2.1.27). Catalysed by malonate-semialdehyde dehydrogenase (acetylating) / methylmalonate-semialdehyde dehydrogenase: aldh6a1 (108892554), 108896909.
L-Isoleucine => (S)-3-Methyl-2-oxopentanoic acid. L-Isoleucine + H2O + Oxygen <=> (S)-3-Methyl-2-oxopentanoic acid + Ammonia + Hydrogen peroxide (R02197, EC 1.4.3.2). Catalysed by L-amino-acid oxidase: il4i1 (108900578), 108902378, 108902379.
L-Isoleucine <=> (S)-3-Methyl-2-oxopentanoic acid. L-Isoleucine + 2-Oxoglutarate <=> (S)-3-Methyl-2-oxopentanoic acid + L-Glutamate (R02199, EC 2.6.1.42). Catalysed by branched-chain amino acid aminotransferase: 108880595, bcat1.
L-3-Aminoisobutanoate <=> (S)-Methylmalonate semialdehyde. L-3-Aminoisobutanoate + 2-Oxoglutarate <=> (S)-Methylmalonate semialdehyde + L-Glutamate (R04188, EC 2.6.1.22). Catalysed by 4-aminobutyrate aminotransferase / (S)-3-amino-2-methylpropionate transaminase: abat (108898469).

Name of this pathway: Valine, leucine and isoleucine degradation - Lates calcarifer (barramundi perch)
KEGG pathway lcf00280
Class: Metabolism > Amino acid metabolism

[Modules complete in this genome]
Leucine degradation, leucine => acetoacetate + acetyl-CoA (M00036)
Propanoyl-CoA metabolism, propanoyl-CoA => succinyl-CoA (M00741)
